Glyoxylate cycle in Ahrensia marina

Class: Carbohydrate metabolism. Proteins placed by automatic annotation (unreviewed entries).

Sub-pathway: (S)-malate from isocitrate
Step 2 of 2: malate synthase (EC 2.3.3.9). Genes: glcB (SU32_04235, A0A0N0VLX8)
  glyoxylate + acetyl-CoA + H2O = (S)-malate + CoA + H(+) [RHEA:18181]
